Pathway: Vancomycin resistance - Polynucleobacter paludilacus
KEGG pathway ppal01502
Organism: Polynucleobacter paludilacus (Prokaryotes > Bacteria > Betaproteobacteria > Polynucleobacter)
Genes are placed on KEGG's reference pathway by orthology. The organism may not use every step.
Class: Human Diseases > Drug resistance: antimicrobial

Genes:
AOC06_00890: D-alanine--D-alanine ligase [K01921; EC 6.3.2.4]
alr (AOC06_04680): alanine racemase [K01775; EC 5.1.1.1]
murF (AOC06_00860): UDP-N-acetylmuramoyl-tripeptide--D-alanyl-D-alanine ligase [K01929; EC 6.3.2.10]
AOC06_00865: phospho-N-acetylmuramoyl-pentapeptide-transferase [K01000; EC 2.7.8.13]
murG (AOC06_00880): undecaprenyldiphospho-muramoylpentapeptide beta-N-acetylglucosaminyltransferase [K02563; EC 2.4.1.227]
